Glycogen biosynthesis in Sulfuricurvum kujiense DSM 16994

Class: Glycan biosynthesis. Proteins placed by automatic annotation (unreviewed entries).

Member: starch synthase (EC 2.4.1.21). Genes: glgA (Sulku_1267, E4TXM1), glgA (Sulku_1269, E4TXM3)
  [(1->4)-alpha-D-glucosyl](n) + ADP-alpha-D-glucose = [(1->4)-alpha-D-glucosyl](n+1) + ADP + H(+) [RHEA:18189]
Other members. Genes: glgB (Sulku_1270, E4TXM4)
